Organism: Polystyrenella longa Pla110, genome GCF_007750395.1 (Planctomycetota); 18 of 23 orthologous groups of one pathway present.

- AroGA, 3-deoxy-D-arabino-heptulosonate 7-phosphate (DAHP) synthase (COG2876; EC 2.5.1.54): Pla110_RS15715 (WP_144996926.1, 343 aa)
- AroG1, 3-deoxy-D-arabino-heptulosonate 7-phosphate (DAHP) synthase (COG0722; EC 2.5.1.54): Pla110_RS07050 (WP_144994609.1, 358 aa)
- AroB, 3-dehydroquinate synthetase (COG0337; EC 4.2.3.4): Pla110_RS18880 (WP_144998092.1, 369 aa)
- AroD, 3-dehydroquinate dehydratase (COG0710; EC 4.2.1.10): Pla110_RS02470 (WP_144992842.1, 488 aa), Pla110_RS06225 (WP_144994296.1, 494 aa)
- AroE, Shikimate 5-dehydrogenase (COG0169; EC 1.1.1.25): Pla110_RS02470 (WP_144992842.1, 488 aa), Pla110_RS06225 (WP_144994296.1, 494 aa), Pla110_RS19065 (WP_144998161.1, 285 aa)
- AroK, Shikimate kinase (COG0703; EC 2.7.1.71): Pla110_RS06220 (WP_144994294.1, 186 aa)
- AroA, 5-enolpyruvylshikimate-3-phosphate synthase (COG0128; EC 2.5.1.19): Pla110_RS15485 (WP_144996827.1, 436 aa)
- AroC, Chorismate synthase (COG0082; EC 4.2.3.5): Pla110_RS17805 (WP_144997700.1, 374 aa)
- AroH, Chorismate mutase AroH (COG4401; EC 5.4.99.5): Pla110_RS07360 (WP_144994711.1, 123 aa)
- PheA2, Prephenate dehydratase (COG0077; EC 4.2.1.51): Pla110_RS07495 (WP_144994760.1, 388 aa)
- TyrA, Prephenate dehydrogenase (COG0287; EC 1.3.1.12): Pla110_RS05465 (WP_144994016.1, 290 aa)
- TrpE, Anthranilate/para-aminobenzoate synthases component I (COG0147): Pla110_RS09325 (WP_144995419.1, 488 aa), Pla110_RS21605 (WP_144999153.1, 499 aa)
- PabA, Anthranilate/para-aminobenzoate synthase component II (glutamine amidotransferase) (COG0512): Pla110_RS01395 (WP_144992459.1, 199 aa), Pla110_RS09330 (WP_144995420.1, 224 aa)
- TrpD, Anthranilate phosphoribosyltransferase glycosyltransferase domain (COG0547; EC 2.4.2.18): Pla110_RS12595 (WP_197440172.1, 343 aa)
- TrpF, Phosphoribosylanthranilate isomerase (COG0135; EC 5.3.1.24): Pla110_RS22015 (WP_144999300.1, 221 aa)
- TrpC, Indole-3-glycerol phosphate synthase (COG0134; EC 4.1.1.48): Pla110_RS22855 (WP_231742928.1, 485 aa)
- TrpA, Tryptophan synthase alpha chain (COG0159; EC 4.2.1.20): Pla110_RS17045 (WP_144997410.1, 270 aa)
- TrpB, Tryptophan synthase beta chain (COG0133; EC 4.2.1.20): Pla110_RS17040 (WP_144997408.1, 402 aa)
Not found in this genome: AroG2 (COG3200), AroQ (COG0757), AroK2 (COG1685), PheA (COG1605), TrpB2 (COG1350)

Pathway or system: Aromatic amino acid biosynthesis.
